L-phenylalanine biosynthesis in Enterococcus saigonensis

Class: Amino-acid biosynthesis. Proteins placed by automatic annotation (unreviewed entries).

Sub-pathway: phenylpyruvate from prephenate
Step 1 of 1: prephenate dehydratase (EC 4.2.1.51). Genes: pheA (EsVE80_12490, A0A679IKD7)
  prephenate + H(+) = 3-phenylpyruvate + CO2 + H2O [RHEA:21648]
